LPS core biosynthesis in Mannheimia pernigra

Class: Bacterial outer membrane biogenesis. Proteins placed by automatic annotation (unreviewed entries).

Member: D-glycero-beta-D-manno-heptose-7-phosphate kinase (EC 2.7.1.167); D-glycero-beta-D-manno-heptose 1-phosphate adenylyltransferase (EC 2.7.7.70). Genes: hldE (HV559_06020, A0A7H8USW9)
  D-glycero-beta-D-manno-heptose 7-phosphate + ATP = D-glycero-beta-D-manno-heptose 1,7-bisphosphate + ADP + H(+) [RHEA:27473]
  D-glycero-beta-D-manno-heptose 1-phosphate + ATP + H(+) = ADP-D-glycero-beta-D-manno-heptose + diphosphate [RHEA:27465]
Member: lipid IVA 3-deoxy-D-manno-octulosonic acid transferase (EC 2.4.99.12). Genes: waaA (HV559_05550, A0A7H8UP19)
  lipid IVA (E. coli) + CMP-3-deoxy-beta-D-manno-octulosonate = alpha-Kdo-(2->6)-lipid IVA (E. coli) + CMP + H(+) [RHEA:28066]
Member: 3-deoxy-D-manno-octulosonic acid kinase (EC 2.7.1.166). Genes: kdkA (HV559_05665, A0A7D5HTX0)
  an alpha-Kdo-(2->6)-lipid IVA + ATP = a 4-O-phospho-alpha-Kdo-(2->6)-lipid IVA + ADP + H(+) [RHEA:74271]
